Pathway: MAPK signaling pathway - fly - Sardina pilchardus (sardine)
KEGG pathway spil04013
Organism: Sardina pilchardus (sardine) (Eukaryotes > Animals > Fishes > other Teleostei)
Genes are placed on KEGG's reference pathway by orthology. The organism may not use every step.
Class: Environmental Information Processing > Signal transduction

The mitogen-activated protein kinase (MAPK) signaling cascades that are highly conserved from yeast to mammals use protein phosphorylation to convey signals intracellularly, and play a crucial role in mitosis, apoptosis, motility and metabolism. In fruit fly, three major classes of MAPK pathways have been distinguished with little or no redundancy, including extracellular signal-regulated kinase (ERK) / Rolled, c-Jun N-terminal kinase (JNK) / Bsk, and p38 kinase. Signals from growth factors or mitogens are dominantly transduced by the ERK pathway, whereas the JNK and p38 pathways are activated mostly by environmental stresses. The MAPK signaling cascades are typically linked to regulation of gene expression, because transcription factors are often the targets of regulatory phosphorylation events.

Interactions and regulation (reference wiring, genes placed by orthology)
* Key: -> activation, -| inhibition, => induced expression, =| repressed expression, --- binding, -+- dissociation, ..> indirect effect, -/- lost interaction, ... state change.
* egfra/134066455 [EGFR] -> shc1
* shc1 -> sos2/134095632 [SOS]
* sos2/134095632 [SOS] -> kras/134062156 [KRAS]/zgc:55558
* kras/134062156 [KRAS]/zgc:55558 -> braf
* braf --- ywhaz group (ywhaz, ywhabl, ywhaba, ywhaqa, 134067163 [YWHAB_Q_Z], 134087074 [YWHAB_Q_Z])
* braf phosphorylates map2k1
* map2k1 phosphorylates mapk3/mapk1
* mapk3/mapk1 -| cica/cicb; tle3a/tle3b; etv6/etv7 (phosphorylation)
* mapk3/mapk1 phosphorylates ets1
* ets1 => prox1a
* tle3a/tle3b =| nr2e1
* cica/cicb =| nr2e1
* etv6/etv7 =| prox1a
* rasa1a/rasa1b -| kras/134062156 [KRAS]/zgc:55558
* ptpn11b/ptpn11a -> grb2b/grb2a
* grb2b/grb2a -> sos2/134095632 [SOS]
* spry2 -| grb2b/grb2a
* spry2 -> rasa3
* rasa3 -| kras/134062156 [KRAS]/zgc:55558
* ppp2caa/ppp2cab/ppp2cb dephosphorylates ksr2 and braf
* ksr2 --- ywhaz group
* cnksr2a group (cnksr2a, cnksr2b, 134068537 [CNKSR2], si:ch211-26b3.4) -> braf
* cnksr2a group --- samd12 group (samd12, samd10a, samd10b, 134098331 [SAMD10_12])
* ipo7 -> mapk3/mapk1
* xpo1b/xpo1a -| etv6/etv7
* siah1 --- tbl1xr1b/tbl1x/tbl1xr1a
* siah1 -> ube2d3 group (ube2d3, ube2d1b, ube2d2, 134069367 [UBE2D], 134080344 [UBE2D])
* frk phosphorylates dok2/134101178 [DOK2]
* src/134093087 [SRC] phosphorylates dok2/134101178 [DOK2]
* tec phosphorylates dok2/134101178 [DOK2]
* rreb1a/rreb1b -| june/jun/134070102 [JUN]
* june/jun/134070102 [JUN] => bmp4; pfn1 group (pfn1, pfn2a, pfn4, 134095145 [PFN], 134101186 [PFN], 134101722 [PFN]); dusp10
* dusp10 -| mapk8a group (mapk8a, mapk8b, mapk9, mapk10, 134068406 [JNK]) (dephosphorylation)
* mapk8a group phosphorylates june/jun/134070102 [JUN]
* mapk8a group -| etv6/etv7 (phosphorylation)
* etv6/etv7 =| bmp4; pfn1 group; dusp10
* rac1a/134076817 [RAC1] -> tnikb/134064244 [TNIK]; map3k9
* tnikb/134064244 [TNIK] phosphorylates map3k9 and map3k7
* tnikb/134064244 [TNIK] --- traf6
* traf6 --- map3k7
* map3k7 phosphorylates map2k7 and map2k4b/map2k4a
* map2k4b/map2k4a phosphorylates mapk8a group
* map2k7 phosphorylates mapk8a group
* map3k9 phosphorylates map2k7
* ppm1bb/ppm1ba -| map3k9; map3k7 (dephosphorylation)
* strn3 group (strn3, strn, strn4, 134063558 [STRN1_3_4], 134099222 [STRN1_3_4]) --- mapk8a group; map2k7; june/jun/134070102 [JUN]
* cyld3/cyld/cyldl -> traf6
* tab2 --- traf6; map3k7
* bmp4 -> bmpr1bb/bmpr1ba
* bmpr1bb/bmpr1ba ..> mapk11 group (mapk11, mapk14a, mapk13, zgc:171775, 134092499 [P38], 134094088 [P38])
* mapk11 group phosphorylates atf2 and mef2aa/mef2ab
* mapk11 group => tbx2a/tbx2b (indirect effect)
* atf2 => duox
* mef2aa/mef2ab => sod2

Genes
* ets1 (134099384): C-ets-1 [K02678]
* sos2 (134067724): son of sevenless [K03099]
* 134095632: son of sevenless [K03099]
* traf6 (134093740): TNF receptor-associated factor 6 [K03175; EC 2.3.2.27]
* etv6 (134061984): ETS translocation variant 6/7 [K03211]
* etv7 (134087805): ETS translocation variant 6/7 [K03211]
* rasa1a (134089001): Ras GTPase-activating protein 1 [K04352]
* rasa1b (134100897): Ras GTPase-activating protein 1 [K04352]
* 134066455: epidermal growth factor receptor-like isoform X1 [K04361; EC 2.7.10.1]
* egfra (134073125): (RefSeq) epidermal growth factor receptor [K04361; EC 2.7.10.1]
* grb2b (134076843): growth factor receptor-bound protein 2 [K04364]
* grb2a (134094342): growth factor receptor-bound protein 2 [K04364]
* braf (134061844): (RefSeq) serine/threonine-protein kinase B-raf isoform X1 [K04365; EC 2.7.11.1]
* map2k1 (134093645): (RefSeq) dual specificity mitogen-activated protein kinase kinase 1 [K04368; EC 2.7.12.2]
* mapk3 (134070367): (RefSeq) mitogen-activated protein kinase 3 [K04371; EC 2.7.11.24]
* mapk1 (134088672): (RefSeq) mitogen-activated protein kinase 1 [K04371; EC 2.7.11.24]
* ppp2caa (134068956): (RefSeq) protein phosphatase 2 catalytic subunit alpha a [K04382; EC 3.1.3.16]
* ppp2cab (134079902): (RefSeq) serine/threonine-protein phosphatase 2A catalytic subunit alpha isoform [K04382; EC 3.1.3.16]
* ppp2cb (134100539): (RefSeq) serine/threonine-protein phosphatase 2A catalytic subunit beta isoform [K04382; EC 3.1.3.16]
* rac1a (134070708): Ras-related C3 botulinum toxin substrate 1 [K04392]
* 134076817: Ras-related C3 botulinum toxin substrate 1 [K04392]
* tab2 (134097580): TAK1-binding protein 2 [K04404]
* map3k9 (134067124): (RefSeq) mitogen-activated protein kinase kinase kinase 9 [K04417; EC 2.7.11.25]
* si:ch211-1i11.3 (134083150): (RefSeq) mitogen-activated protein kinase kinase kinase 5 [K04426; EC 2.7.11.25]
* map3k5 (134098564): (RefSeq) mitogen-activated protein kinase kinase kinase 5 [K04426; EC 2.7.11.25]
* map3k7 (134098181): (RefSeq) mitogen-activated protein kinase kinase kinase 7 isoform X1 [K04427; EC 2.7.11.25]
* map3k4 (134063652): (RefSeq) mitogen-activated protein kinase kinase kinase 4 isoform X1 [K04428; EC 2.7.11.25]
* map2k4b (134069811): (RefSeq) dual specificity mitogen-activated protein kinase kinase 4b isoform X1 [K04430; EC 2.7.12.2]
* map2k4a (134076802): (RefSeq) dual specificity mitogen-activated protein kinase kinase 4a isoform X1 [K04430; EC 2.7.12.2]
* map2k7 (134082332): (RefSeq) dual specificity mitogen-activated protein kinase kinase 7 isoform X1 [K04431; EC 2.7.12.2]
* mapk8a (134063932): (RefSeq) mitogen-activated protein kinase 8 [K04440; EC 2.7.11.24]
* 134068406: mitogen-activated protein kinase 9-like isoform X1 [K04440; EC 2.7.11.24]
* mapk8b (134076321): (RefSeq) mitogen-activated protein kinase 8 isoform X1 [K04440; EC 2.7.11.24]
* mapk9 (134080378): (RefSeq) mitogen-activated protein kinase 9 isoform X1 [K04440; EC 2.7.11.24]
* mapk10 (134100872): (RefSeq) mitogen-activated protein kinase 10 isoform X1 [K04440; EC 2.7.11.24]
* mapk11 (134062539): (RefSeq) mitogen-activated protein kinase 11 [K04441; EC 2.7.11.24]
* mapk14a (134087173): (RefSeq) mitogen-activated protein kinase 14A isoform X1 [K04441; EC 2.7.11.24]
* zgc:171775 (134087551): (RefSeq) STKc_p38 domain-containing protein [K04441; EC 2.7.11.24]
* mapk13 (134087742): (RefSeq) mitogen-activated protein kinase 13 [K04441; EC 2.7.11.24]
* 134092499: mitogen-activated protein kinase 14A isoform X1 [K04441; EC 2.7.11.24]
* 134094088: mitogen-activated protein kinase 12-like [K04441; EC 2.7.11.24]
* 134070102: transcription factor AP-1 [K04448]
* june (134101153): transcription factor AP-1 [K04448]
* jun (134102124): transcription factor AP-1 [K04448]
* atf2 (134078146): cyclic AMP-dependent transcription factor ATF-2 [K04450]
* ppm1bb (134061765): protein phosphatase 1B [K04461; EC 3.1.3.16]
* ppm1ba (134063540): protein phosphatase 1B [K04461; EC 3.1.3.16]
* tle3a (134093634): (RefSeq) LOW QUALITY PROTEIN: transducin-like enhancer protein 3-A [K04497]
* tle3b (134095797): (RefSeq) LOW QUALITY PROTEIN: transducin-like enhancer protein 3-B [K04497]
* siah1 (134093905): E3 ubiquitin-protein ligase SIAH1 [K04506; EC 2.3.2.27]
* tbl1xr1b (134074719): transducin (beta)-like 1 [K04508]
* tbl1x (134078594): transducin (beta)-like 1 [K04508]
* tbl1xr1a (134101689): transducin (beta)-like 1 [K04508]
* sod2 (134098475): superoxide dismutase, Fe-Mn family [K04564; EC 1.15.1.1]
* bmp4 (134067734): bone morphogenetic protein 4 [K04662]
* src (134087521): (RefSeq) proto-oncogene tyrosine-protein kinase Src isoform X1 [K05704; EC 2.7.10.2]
* 134093087: proto-oncogene tyrosine-protein kinase Src-like isoform X1 [K05704; EC 2.7.10.2]
* pfn1 (134059513): (RefSeq) profilin-1 [K05759]
* pfn2a (134062411): (RefSeq) profilin 2a isoform X1 [K05759]
* pfn4 (134067179): (RefSeq) profilin-4 [K05759]
* 134095145: profilin-3-like isoform X1 [K05759]
* 134101186: profilin-2-like [K05759]
* 134101722: profilin-2-like isoform X1 [K05759]
* shc1 (134083024): SHC-transforming protein 1 [K06279]
* ube2d3 (134063907): ubiquitin-conjugating enzyme E2 D [K06689; EC 2.3.2.23]
* 134069367: ubiquitin-conjugating enzyme E2 D [K06689; EC 2.3.2.23]
* ube2d1b (134070148): ubiquitin-conjugating enzyme E2 D [K06689; EC 2.3.2.23]
* 134080344: ubiquitin-conjugating enzyme E2 D [K06689; EC 2.3.2.23]
* ube2d2 (134095774): ubiquitin-conjugating enzyme E2 D [K06689; EC 2.3.2.23]
* ptpn11b (134087844): tyrosine-protein phosphatase non-receptor type 11 [K07293; EC 3.1.3.48]
* ptpn11a (134100354): tyrosine-protein phosphatase non-receptor type 11 [K07293; EC 3.1.3.48]
* tec (134060018): (RefSeq) tyrosine-protein kinase Tec isoform X1 [K07364; EC 2.7.10.2]
* 134062156: GTPase KRas [K07827]
* zgc:55558 (134076683): GTPase KRas [K07827]
* kras (134094612): GTPase KRas [K07827]
* nr2e1 (134098239): nuclear receptor subfamily 2 group E member 1 [K08545]
* cyld3 (134059736): ubiquitin carboxyl-terminal hydrolase CYLD [K08601; EC 3.4.19.12]
* cyld (134095229): ubiquitin carboxyl-terminal hydrolase CYLD [K08601; EC 3.4.19.12]
* cyldl (134101795): ubiquitin carboxyl-terminal hydrolase CYLD [K08601; EC 3.4.19.12]
* 134064244: traf2 and NCK-interacting protein kinase-like isoform X1 [K08840; EC 2.7.11.1]
* tnikb (134066471): (RefSeq) TRAF2 and NCK interacting kinase b isoform X1 [K08840; EC 2.7.11.1]
* frk (134097750): (RefSeq) tyrosine-protein kinase SRK2 [K08892; EC 2.7.10.2]
* mef2aa (134094776): MADS-box transcription enhancer factor 2A [K09260]
* mef2ab (134095388): MADS-box transcription enhancer factor 2A [K09260]
* tbx2a (134080595): T-box protein 2 [K10176]
* tbx2b (134099032): T-box protein 2 [K10176]
* rasa3 (134071598): Ras GTPase-activating protein 3 [K12380]
* duox (134094646): dual oxidase [K13411; EC 1.6.3.1, 1.11.1.-]
* bmpr1bb (134071340): (RefSeq) bone morphogenetic protein receptor, type IBb [K13578; EC 2.7.11.30]
* bmpr1ba (134088813): (RefSeq) bone morphogenetic protein receptor type-1B [K13578; EC 2.7.11.30]
* xpo1b (134063539): (RefSeq) exportin-1 isoform X1 [K14290]
* xpo1a (134089837): (RefSeq) exportin-1 isoform X1 [K14290]
* 134067163: 14-3-3 protein beta/theta/zeta [K16197]
* ywhaz (134072335): 14-3-3 protein beta/theta/zeta [K16197]
* ywhabl (134082880): 14-3-3 protein beta/theta/zeta [K16197]
* 134087074: 14-3-3 protein beta/theta/zeta [K16197]
* ywhaba (134091917): 14-3-3 protein beta/theta/zeta [K16197]
* ywhaqa (134097658): 14-3-3 protein beta/theta/zeta [K16197]
* spry2 (134071385): protein sprouty homolog 2 [K17383]
* cnksr2a (134066580): connector enhancer of kinase suppressor of Ras 2 [K17536]
* 134068537: connector enhancer of kinase suppressor of Ras 2 [K17536]
* cnksr2b (134080688): connector enhancer of kinase suppressor of Ras 2 [K17536]
* si:ch211-26b3.4 (134080785): connector enhancer of kinase suppressor of Ras 2 [K17536]
* 134063558: striatin 1/3/4 [K17608]
* strn3 (134067197): striatin 1/3/4 [K17608]
* strn (134078422): striatin 1/3/4 [K17608]
* 134099222: striatin 1/3/4 [K17608]
* strn4 (134099759): striatin 1/3/4 [K17608]
* ksr2 (134089397): (RefSeq) LOW QUALITY PROTEIN: kinase suppressor of Ras 2 [K18529; EC 2.7.11.1]
* rreb1a (134065875): ras-responsive element-binding protein 1 [K20210]
* rreb1b (134099538): ras-responsive element-binding protein 1 [K20210]
* prox1a (134067664): prospero homeobox 1 [K20211]
* dusp10 (134098014): dual specificity protein phosphatase 10 [K20216; EC 3.1.3.16, 3.1.3.48]
* ipo7 (134069279): importin-7 [K20223]
* cica (134072584): capicua transcriptional repressor [K20225]
* cicb (134082338): capicua transcriptional repressor [K20225]
* dok2 (134088542): docking protein 2 [K20234]
* 134101178: docking protein 2 [K20234]
* samd12 (134073192): sterile alpha motif domain-containing protein 10/12 [K28209]
* samd10a (134087767): sterile alpha motif domain-containing protein 10/12 [K28209]
* samd10b (134088235): sterile alpha motif domain-containing protein 10/12 [K28209]
* 134098331: sterile alpha motif domain-containing protein 10/12 [K28209]
